A KEGG organism pathway
Organism: Bordetella avium (Prokaryotes > Bacteria > Betaproteobacteria > Bordetella)
Projected from a reference pathway through KEGG orthologs, so not all of it need apply to this organism.

## Reactions
* 1-Hydroxymethylnaphthalene => 1-Naphthaldehyde. 1-Hydroxymethylnaphthalene + NAD+ <=> 1-Naphthaldehyde + NADH + H+ (R06917, EC 1.1.1.1). Catalysed by S-(hydroxymethyl)glutathione dehydrogenase / alcohol dehydrogenase: adhC (BAV3289); alcohol dehydrogenase, propanol-preferring: BAV0490.
* (2-Naphthyl)methanol => 2-Naphthaldehyde. (2-Naphthyl)methanol + NAD+ <=> 2-Naphthaldehyde + NADH + H+ (R06927, EC 1.1.1.1). Catalysed by S-(hydroxymethyl)glutathione dehydrogenase / alcohol dehydrogenase: adhC; alcohol dehydrogenase, propanol-preferring: BAV0490.

## Compounds on the reference map, across all species
Catechol; Succinyl-CoA; 2,5-Dihydroxybenzoate; Salicylate; Naphthalene; (2-Naphthyl)methanol; 2,3-Dihydroxytoluene; Naphthalene-1,2-diol; 1-Hydroxy-2-naphthoate; cis-1,2-Dihydronaphthalene-1,2-diol; Salicylaldehyde; trans-o-Hydroxybenzylidenepyruvate; 2-Hydroxychromene-2-carboxylate; 4-Methylcatechol; 1-Methylnaphthalene; cis-1,2-Dihydroxy-1,2-dihydro-8-methylnaphthalene; 1,2-Dihydroxy-8-methylnaphthalene; 2-Hydroxy-8-methylchromene-2-carboxylate; 2-Hydroxy-3-methylbenzalpyruvate; 3-Methylsalicylaldehyde; 3-Methylsalicylate; 1-Hydroxymethylnaphthalene; 1-Naphthaldehyde; 1-Naphthoic acid; cis-1,2-Dihydroxy-1,2-dihydro-8-carboxynaphthalene; 1,2-Dihydroxy-8-carboxynaphthalene; 2-Carboxy-2-hydroxy-8-carboxychromene; 2-Hydroxy-3-carboxybenzalpyruvate; 3-Formylsalicylic acid; 2-Hydroxyisophthalic acid; 2-Methylnaphthalene; 2-Naphthaldehyde; 4-Formylsalicylic acid; 2-Naphthoic acid; cis-1,2-Dihydroxy-1,2-dihydro-7-methylnaphthalene; 4-Methylsalicylate; cis-1,2-Dihydroxy-1,2-dihydro-7-hydroxymethylnaphthalene; 1,2-Dihydroxy-7-hydroxymethylnaphthalene; 2-Hydroxy-7-hydroxymethylchromene-2-carboxylate; 2-Hydroxy-4-hydroxymethylbenzalpyruvate; 4-Hydroxymethylsalicylaldehyde; 4-Hydroxymethylsalicylate; 4-Hydroxymethylcatechol; 5,6,7,8-Tetrahydro-2-naphthoic acid; cis-2-Carboxycyclohexyl-acetic acid; Decahydro-2-naphthoic acid; Tetralin; 2-Naphtylmethylsuccinic acid; Naphthyl-2-methyl-succinyl-CoA; Naphthyl-2-methylene-succinyl-CoA; Naphthyl-2-hydroxymethyl-succinyl CoA; Naphthyl-2-oxomethyl-succinyl-CoA; 2-Naphthoyl-CoA; 1,6-Naphthalenedisulfonic acid; 2,6-Naphthalenedisulfonic acid; 1,2-Dihydroxynaphthalene-6-sulfonate; (Z)-4-(2-Hydroxy-5-sulfonatophenyl)-2-oxo-3-butenoate; 5-Sulfosalicylate; 1-Naphthalenesulfonic acid; 2-Naphthalenesulfonic acid

The pathway described above: Naphthalene degradation - Bordetella avium
KEGG pathway bav00626
Class: Metabolism > Xenobiotics biodegradation and metabolism

## Related pathways
* Tyrosine metabolism; Benzoate degradation; Xylene degradation
